Iron-sulfur cluster biosynthesis in Massilia atriviolacea

Class: Cofactor biosynthesis. Proteins placed by automatic annotation (unreviewed entries).

Member: cysteine desulfurase (EC 2.8.1.7). Genes: iscS (EJB06_15900, A0A430HJW9)
  (sulfur carrier)-H + L-cysteine = (sulfur carrier)-SH + L-alanine [RHEA:43892]
